Organism: Piloderma croceum F 1598. Proteins placed by automatic annotation (unreviewed entries).

Sub-pathway: (S)-allantoin from urate
Step 1 of 3: factor independent urate hydroxylase (EC 1.7.3.3). Genes: PILCRDRAFT_795391 (A0A0C3BKK7)
  urate + O2 + H2O = 5-hydroxyisourate + H2O2 [RHEA:21368]

Pathway: urate degradation (purine metabolism) in Piloderma croceum F 1598.
